# Solute transport > carrier-mediated transport > IT superfamily

Organism: Amborella trichopoda
Source: MapMan bin assignment (PLAZA 5.0)

Solute transport > carrier-mediated transport > IT superfamily > DASS family (2):
ATR0605G025, ATR0684G121

Solute transport > carrier-mediated transport > IT superfamily > putative silicon efflux transporter (LSI2) (3):
ATR0222G005, ATR0222G026, ATR0680G267

Solute transport > carrier-mediated transport > IT superfamily > proton:sodium cation antiporter (NHD) (1):
- ATR0691G115

Solute transport > carrier-mediated transport > IT superfamily > phosphate transporter (PHO) (4):
ATR0564G015, ATR0564G535, ATR0598G309, ATR0736G156

Identifier: 24.2.7
Parent bin: Solute transport > carrier-mediated transport
Child terms with annotated genes: Solute transport > carrier-mediated transport > IT superfamily > DASS family (2); Solute transport > carrier-mediated transport > IT superfamily > putative silicon efflux transporter (LSI2) (3); Solute transport > carrier-mediated transport > IT superfamily > proton:sodium cation antiporter (NHD) (1); Solute transport > carrier-mediated transport > IT superfamily > phosphate transporter (PHO) (4)
